Organism: Triticum aestivum
Source: MapMan bin assignment (PLAZA 5.0)

Genes assigned to this bin (81):
LOC123039956, LOC123039970, LOC123041311, LOC123041697, LOC123043656, LOC123044734, LOC123045667, LOC123048210, LOC123049667, LOC123051528, LOC123053065, LOC123053541, LOC123057662, LOC123059471, LOC123061914, LOC123062097, LOC123070603, LOC123070826, LOC123079215, LOC123083904, LOC123085755, LOC123086431, LOC123088027, LOC123088201, LOC123089740,
LOC123089741, LOC123091094, LOC123092247, LOC123092273, LOC123093873, LOC123096095, LOC123097584, LOC123097611, LOC123099094, LOC123104872, LOC123104873, LOC123106054, LOC123106157, LOC123113158, LOC123113159, LOC123115968, LOC123119641, LOC123122678, LOC123122679, LOC123128381, LOC123136332, LOC123138238, LOC123145496, LOC123149182, LOC123149978,
LOC123150034, LOC123150254, LOC123151405, LOC123152142, LOC123152762, LOC123161164, LOC123161595, LOC123161878, LOC123161880, LOC123161973, LOC123162531, LOC123164861, LOC123165700, LOC123166681, LOC123168292, LOC123168395, LOC123169332, LOC123170930, LOC123180960, LOC123182299, LOC123184231, LOC123185573, LOC123185761, LOC123187448, LOC123188971,
LOC542929, TraesCS3D03G0626800, TraesCS4A03G0271800, TraesCS4B03G0285800, TraesCS5A03G0401900, TraesCS5D03G0368300

MapMan bin: Enzyme classification > EC_3 hydrolases > EC_3.6 hydrolase acting on acid anhydride
Identifier: 50.3.6
Parent bin: Enzyme classification > EC_3 hydrolases
